Organism: Coffea canephora

Inferred computationally, by protein orthology, from the curated rice pathway; names of forms and residue numbers follow that pathway's proteins.

Steps, following the curated links (steps without a link are placed after those that make their inputs):

Reaction 1: Branched-chain amino acid aminotransferase
Equation: 2OG + L-Val → KIV + L-Glu
Compartment: cytosol
Catalysed by: GSCOC_T00040100001, branched-chain-amino-acid:2-oxoglutarate transaminase activity (EC 2.6.1.42)
Where:
  2OG = 2-oxoglutarate(2-)
  L-Val = L-valine zwitterion
  KIV = 3-methyl-2-oxobutanoate
  L-Glu = L-glutamate(1-)
Follows, from another pathway: dihydroxy-acid dehydratase
Leads to: step 2

Reaction 2: 3-methyl-2-oxobutanoate hydroxymethyltransferase
Equation: 5,10-methylene-THF + KIV + H2O → 2-dehydropantoate + THF
Compartment: cytosol
Catalysed by: GSCOC_T00014761001, 3-methyl-2-oxobutanoate hydroxymethyltransferase activity (EC 2.1.2.11)
Where:
  5,10-methylene-THF = (6R)-5,10-methylenetetrahydrofolic acid
  2-dehydropantoate = 2-dehydropantoic acid
  THF = (6S)-5,6,7,8-tetrahydrofolate(2-)

Reaction 3: Pantoate--beta-alanine ligase
Equation: L-pantoate + b-Ala + ATP → PanK + PPi + AMP
Compartment: cytosol
Catalysed by: GSCOC_T00016351001, pantoate-beta-alanine ligase activity (EC 6.3.2.1)
Where:
  L-pantoate = (R)-pantoate
  b-Ala = beta-alanine zwitterion
  PanK = (R)-pantothenate
Leads on, in another pathway, to: Pantothenate kinase

Genes (3): GSCOC_T00014761001, GSCOC_T00016351001, GSCOC_T00040100001

Pathway: Pantothenate biosynthesis II
Plant Reactome R-CCN-1119544; GO: pantothenate biosynthetic process (GO:0015940)

Part of: Cofactor biosyntheses